EMBL GEMs Rhodothermus profundi DSM 22212: genome-scale metabolic model of Rhodothermus profundi DSM 22212
Built automatically with CarveMe from the RefSeq genome (Machado et al. 2018, PMID 30192979).

The model has 1449 reactions, 1039 metabolites and 588 genes. Metabolites by compartment: cytosol 765, periplasm 151, extracellular space 123.
The model file names no subsystems; reactions are grouped by the subsystem or pathway that their identifiers have in BiGG, VMH, KEGG or MetaCyc, so a group may be only a fragment of its pathway.

Subsystems (reactions, genes):
- Cofactor and Prosthetic Group Biosynthesis: 124, 101
- Exchange and demand reactions: 124, 0
- Cell Envelope Biosynthesis: 115, 34
- Glycerophospholipid metabolism: 110, 14
- Nucleotide Salvage Pathway: 91, 47
- Alternate Carbon Metabolism: 88, 50
- Transport, Inner Membrane: 72, 19
- Transport, Outer Membrane Porin: 62, 3
- Transport: 50, 30
- Membrane Lipid Metabolism: 50, 19
- Inorganic Ion Transport and Metabolism: 38, 20
- Transport, extracellular: 30, 17
- Murein Recycling: 26, 17
- Arginine and proline metabolism: 25, 21
- Purine and Pyrimidine Biosynthesis: 22, 22
- Tyrosine, Tryptophan, and Phenylalanine Metabolism: 22, 24
- Glycolysis / Gluconeogenesis: 21, 22
- Methionine Metabolism: 19, 13
- Valine, leucine, and isoleucine metabolism: 17, 11
- Histidine metabolism: 14, 15
- Reactions with no subsystem: 13, 11
- Folate Metabolism: 12, 9
- Murein Biosynthesis: 12, 5
- Cysteine Metabolism: 11, 14
- Threonine and Lysine Metabolism: 11, 12
- Citric Acid Cycle: 10, 13
- Nitrogen metabolism: 10, 6
- Membrane Metabolism: 10, 1
- Transport, Outer Membrane: 9, 3
- Alanine and Aspartate Metabolism: 9, 9
- Glycine and Serine Metabolism: 9, 10
- Pentose phosphate pathway: 9, 7
- Amino acids and related molecules: 9, 6
- Oxidative Phosphorylation: 9, 12
- Vitamins and Cofactor Biosynthesis: 8, 6
- Lipids: 6, 3
- Lysine metabolism: 6, 5
- Anaplerotic Reactions: 6, 6
- NAD Metabolism: 6, 4
- Pyruvate metabolism: 5, 3
- Nucleotides and nucleic acids: 5, 6
- Glutamate metabolism: 5, 7
- Glucan Metabolism: 5, 2
- Aromatic Compound degradation: 4, 4
- 4 hydroxyphenylacetate catabolism: 4, 4
- Amino Acid Metabolism: 4, 2
- Energy Metabolism: 4, 5
- Valine, leucine and isoleucine degradation: 4, 4
- Pyrimidine metabolism: 4, 3
- Lipopolysaccharide Biosynthesis / Recycling: 4, 0
- Fatty Acid Degradation: 3, 3
- Nucleotide Metabolism: 3, 3
- TCA cycle: 3, 1
- Methylglyoxal Metabolism: 3, 4
- Terpenoid backbone biosynthesis: 3, 2
- Polyprenyl Metabolism: 3, 2
- Fatty acid activation: 3, 3
- Fatty Acid Metabolism: 3, 0
- Central Metabolism: 3, 3
- Galactose metabolism: 3, 0
- Tyrosine metabolism: 2, 2
- Nucleotides: 2, 2
- Coenzymes and prosthetic groups: 2, 2
- Tryptophan metabolism: 2, 2
- Carbohydrates and related molecules: 2, 1
- Sulfur metabolism: 2, 1
- Starch and sucrose metabolism: 2, 2
- Purine metabolism: 2, 2
- Folate biosynthesis: 2, 2
- Riboflavin metabolism: 2, 1
- Respiratory chain: 2, 3
- Glyoxylate and dicarboxylate metabolism: 2, 2
- Glyoxylate Metabolism: 2, 1
- Membrane bioenergetics: 2, 1
- Biomass and maintenance functions: 2, 3
- Gluconeogenesis: 2, 1
- Glycine, serine, alanine, and threonine metabolism: 2, 2
- Xylan Metabolism: 2, 1
- Ubiquinone and other terpenoid-quinone biosynthesis: 1, 1
- Benzoate degradation: 1, 1
- Aminosugars metabolism: 1, 0
- Propanoate metabolism: 1, 1
- Pyruvate Met: 1, 1
- IMP Biosynthesis: 1, 2
- Stickland Reaction: 1, 0
- Redox Metabolism: 1, 1
- Ubiquinone Biosynthesis: 1, 1
- Secondary transporters: 1, 0
- Lysine biosynthesis: 1, 1
- UTP/CTP de novo Synthesis: 1, 1
- Phenylacetyl-CoA pathway: 1, 3
- Cellulose Metabolism: 1, 1
- Fatty acid synthesis: 1, 0
- Fructose and mannose metabolism: 1, 0
- Glycolysis: 1, 2
- Glycerolipid metabolism: 1, 1
- Calvin cycle/Pentose phosphate pathway: 1, 0
- Other Amino Acid Metabolism: 1, 1
- Putative Transporters: 1, 1
- Butanoate metabolism: 1, 0
- Citrate cycle (TCA cycle): 1, 1
- Laminarine Metabolism: 1, 1
- Photosynthesis: 1, 1
- Inositol phosphate metabolism: 1, 1
- 1 2 Propanediol Catabolism: 1, 0
- Nicotinate and nicotinamide metabolism: 1, 1
- Other: 1, 0
- Glutathione metabolism: 1, 1
- Phenylalanine metabolism: 1, 0
- Respiration: 1, 1
- Vitamin B6 metabolism: 1, 2
- Pyridoxine Metabolism: 1, 1
- Cofactor Metabolism: 1, 1
- SUCC transport: 1, 1
- Phosphate and sulfur: 1, 1
- Lipopolysaccharide biosynthesis: 1, 1
- Cofactor and Prosthetic Group Metabolism: 1, 3
- Aminosugar metabolism: 1, 1

Biomass reaction Biomass reaction: 0.000215957 10-Formyltetrahydrofolate + 0.497466 L-Alanine + 0.000215957 S-Adenosyl-L-methionine + 0.286451 L-Arginine + 0.233442 L-Asparagine + 0.233442 L-Aspartate + 52.4155 ATP + 0.00504062 Calcium + 0.00504062 Chloride + 0.000557809 Coenzyme A + 9.68419e-05 Co2+ + 0.129292 CTP + 0.000686609 Cu2+ + 0.0886878 L-Cysteine + 0.0253397 DATP + 0.0261638 DCTP + 0.0261638 DGTP + 0.0253397 DTTP + 0.000215957 Flavin adenine dinucleotide oxidized + 0.00650293 Fe2+ + 0.00756142 Fe3+ + 0.254849 L-Glutamine + 0.254849 L-Glutamate + 0.59329 Glycine + 0.208303 GTP + 47.0666 H2O + 0.0917461 L-Histidine + 0.281354 L-Isoleucine + 0.189029 Potassium + 0.436303 L-Leucine + 0.332324 L-Lysine + 0.148832 L-Methionine + 0.00840103 Magnesium + 0.000215957 5,10-Methylenetetrahydrofolate + 0.000669178 Mn2+ + 9.68419e-05 Menaquinol 8 + 0.00177318 Nicotinamide adenine dinucleotide + 0.000432883 Nicotinamide adenine dinucleotide phosphate + 0.179414 L-Phenylalanine + 0.214074 L-Proline + 0.000215957 Pyridoxal 5'-phosphate + 0.000215957 Riboflavin + 0.208977 L-Serine + 0.004201 Sulfate + 0.000215957 5,6,7,8-Tetrahydrofolate + 0.000215957 Thiamine diphosphate + 0.245675 L-Threonine + 0.0550478 L-Tryptophan + 0.133541 L-Tyrosine + 0.0968419 Undecaprenyl-diphospho-N-acetylmuramoyl-(N-acetylglucosamine)-L-ala-D-glu-meso-2,6-diaminopimeloyl-D-ala-D-ala + 0.139553 UTP + 0.409798 L-Valine + 0.000330231 Zinc => 52.2462 ADP + 52.2462 H+ + 52.242 Phosphate + 0.749462 Diphosphate